Gut microbiome atlas model msp_1314: Aminoacyl-tRNA biosynthesis
Organism: unclassified Clostridiales 1 (metagenomic species pangenome msp_1314)
18 reactions.
The model file names no subsystems; reactions are grouped by the subsystem or pathway that their identifiers have in BiGG, VMH, KEGG or MetaCyc, so a group may be only a fragment of its pathway.

reaction | equation | compartment | EC | gene rule | PMID
L-Tyrosine:tRNA(Tyr) ligase (AMP-forming) | ATP + H+ + L-Tyrosine + tRNA(Tyr) → PPi + AMP + L-Tyrosyl-tRNA(Tyr) | cytosol | 6.1.1.1 | - | -
L-Alanine:tRNA(Ala) ligase (AMP-forming) | ATP + L-Alanine + H+ + tRNA(Ala) → PPi + AMP + L-Alanyl-tRNA | cytosol | 6.1.1.7 | - | -
L-Arginine:tRNA(Arg) ligase (AMP-forming) | ATP + L-Arginine + H+ + tRNA(Arg) → PPi + AMP + L-Arginyl-tRNA | cytosol | 6.1.1.19 | - | -
L-Asparagine:tRNA(Asn) ligase (AMP-forming) | ATP + H+ + L-Asparagine + tRNA(Asn) → PPi + AMP + Asn-tRNA(Asn) | cytosol | 6.1.1.22 | - | -
L-Cysteine:tRNA(Cys) ligase (AMP-forming) | ATP + H+ + L-Cysteine + tRNA(Cys) → PPi + AMP + L-Cysteinyl-tRNA(Cys) | cytosol | 6.1.1.16 | - | -
L-Glutamine:tRNA(Gln) ligase (AMP-forming) | ATP + L-Glutamine + H+ + tRNA(Gln) → PPi + AMP + Gln-tRNA(Gln) | cytosol | 6.1.1.18 | - | -
Glycine:tRNA(Gly) ligase (AMP-forming) | ATP + Glycine + H+ + tRNA(Gly) → PPi + AMP + Glycyl-tRNA(Gly) | cytosol | 6.1.1.14 | - | -
L-Histidine:tRNA(His) ligase (AMP-forming) | ATP + H+ + L-Histidine + tRNA(His) → PPi + AMP + L-Histidyl-tRNA(His) | cytosol | 6.1.1.21 | - | -
L-Isoleucine:tRNA(Ile) ligase (AMP-forming) | ATP + H+ + L-Isoleucine + tRNA(Ile) → PPi + AMP + L-Isoleucyl-tRNA(Ile) | cytosol | 6.1.1.5 | - | -
L-Leucine:tRNA(Leu) ligase (AMP-forming) | ATP + H+ + L-Leucine + tRNA(Leu) → PPi + AMP + L-Leucyl-tRNA | cytosol | 6.1.1.4 | - | -
L-Methionine:tRNAMet ligase (AMP-forming) | ATP + L-Methionine + H+ + tRNA(Met) → PPi + AMP + L-Methionyl-tRNA | cytosol | 6.1.1.10 | - | -
L-Phenylalanine:tRNA(Ala) ligase (AMP-forming) | ATP + L-Phenylalanine + H+ + tRNA(Phe) → PPi + AMP + L-Phenylalanyl-tRNA(Phe) | cytosol | 6.1.1.20 | - | -
L-Proline:tRNA(Pro) ligase (AMP-forming) | ATP + H+ + L-Proline + tRNA(Pro) → PPi + AMP + L-Prolyl-tRNA(Pro) | cytosol | 6.1.1.15 | - | -
L-Serine:tRNA(Ser) ligase (AMP-forming) | ATP + L-Serine + tRNA(Ser) → PPi + AMP + L-Seryl-tRNA(Ser) | cytosol | 6.1.1.11 | - | -
L-Threonine:tRNA(Thr) ligase (AMP-forming) | ATP + L-Threonine + tRNA(Thr) → PPi + AMP + L-Threonyl-tRNA(Thr) | cytosol | 6.1.1.3 | - | -
L-Tryptophan -tRNA(Trp) ligase (AMP-forming) | ATP + L-Tryptophan + H+ + tRNA(Trp) → PPi + AMP + L-Tryptophanyl-tRNA(Trp) | cytosol | 6.1.1.2 | - | -
L-Valine:tRNAVal ligase (AMP-forming) | ATP + H+ + L-Valine + tRNA(Val) → PPi + AMP + L-Valyl-tRNA(Val) | cytosol | 6.1.1.9 | - | -
L-Aspartate:tRNA(Asp) ligase (AMP-forming) | ATP + L-Aspartate + H+ + tRNA(Asp) → PPi + AMP + L-Aspartyl-tRNA(Asp) | cytosol | 6.1.1.12, 6.1.1.23 | - | -